Pathway: Degradation of flavonoids - Hwangdonia lutea
KEGG pathway hws00946
Organism: Hwangdonia lutea (Prokaryotes > Bacteria > Bacteroidota > Hwangdonia)
Projected from a reference pathway through KEGG orthologs, so not all of it need apply to this organism.
Only part of this genome's gene assignments is listed here.
Class: Metabolism > Biosynthesis of other secondary metabolites

Flavonoids are polyphenolic compounds with the C6-C3-C6 skeleton structure. Natural flavonoids, including their O-glycoside and C-glycoside forms, are synthesized as plant secondary metabolites and thus ubiquitously found in foods of plant origin. Because of the potential health benefits of dietary flavonoids, there has been much interest in characterizing the involvement of gut microbiome and identifying key metabolites and their interactions. For example, equol metabolized from soy products is known to have estrogenic activity.

## Reactions
  Daidzin => Daidzein. Daidzin + H2O <=> Daidzein + beta-D-Glucose (R13051, EC 3.2.1.21). Catalysed by beta-glucosidase: bglX (RNZ46_06645), RNZ46_07930.
  Genistin => Genistein. Genistin + H2O <=> Genistein + beta-D-Glucose (R13052, EC 3.2.1.21). Catalysed by beta-glucosidase: bglX, RNZ46_07930.
  Isoquercitrin => Quercetin. Isoquercitrin + H2O <=> Quercetin + beta-D-Glucose (R13065, EC 3.2.1.21). Catalysed by beta-glucosidase: bglX, RNZ46_07930.
  Naringenin 7-O-beta-D-glucoside => Naringenin. Naringenin 7-O-beta-D-glucoside + H2O <=> Naringenin + beta-D-Glucose (R13081, EC 3.2.1.21). Catalysed by beta-glucosidase: bglX, RNZ46_07930.
